Chloroalkane and chloroalkene degradation - Metapseudomonas otitidis
KEGG pathway poj00625
Organism: Metapseudomonas otitidis (Prokaryotes > Bacteria > other Gammaproteobacteria > Metapseudomonas)
Genes are placed on KEGG's reference pathway by orthology. The organism may not use every step.
Class: Metabolism > Xenobiotics biodegradation and metabolism

[Reactions]
- Formaldehyde => Formate. Formaldehyde + NAD+ + H2O <=> Formate + NADH + H+ (R00604, EC 1.2.1.46). Catalysed by glutathione-independent formaldehyde dehydrogenase: PtoMrB4_04870.
- 2-Chloroethanol => Chloroacetaldehyde. 2-Chloroethanol + 2 Ferricytochrome c <=> Chloroacetaldehyde + 2 Ferrocytochrome c + 2 H+ (R05285, EC 1.1.2.8). Catalysed by alcohol dehydrogenase (cytochrome c): exaA (PtoMrB4_16670).
- trans-3-Chloro-2-propene-1-ol => trans-3-Chloroallyl aldehyde. trans-3-Chloro-2-propene-1-ol + NAD+ <=> trans-3-Chloroallyl aldehyde + NADH + H+ (R05233, EC 1.1.1.1). Catalysed by S-(hydroxymethyl)glutathione dehydrogenase / alcohol dehydrogenase: adhC (PtoMrB4_43370); alcohol dehydrogenase, propanol-preferring: adhA (PtoMrB4_54980).
- cis-3-Chloro-2-propene-1-ol => cis-3-Chloroallyl aldehyde. cis-3-Chloro-2-propene-1-ol + NAD+ <=> cis-3-Chloroallyl aldehyde + NADH + H+ (R05234, EC 1.1.1.1). Catalysed by S-(hydroxymethyl)glutathione dehydrogenase / alcohol dehydrogenase: adhC; alcohol dehydrogenase, propanol-preferring: adhA.
